Organism: Peptoniphilus harei ACS-146-V-Sch2b. Proteins placed by automatic annotation (unreviewed entries).

Sub-pathway: 5-phospho-alpha-D-ribose 1-diphosphate from D-ribose 5-phosphate (route I)
Step 1 of 1: ribose-phosphate diphosphokinase (EC 2.7.6.1). Genes: prs (HMPREF9286_1460, E4KY51)
  D-ribose 5-phosphate + ATP = 5-phospho-alpha-D-ribose 1-diphosphate + AMP + H(+) [RHEA:15609]

Pathway: 5-phospho-alpha-D-ribose 1-diphosphate biosynthesis (metabolic intermediate biosynthesis) in Peptoniphilus harei ACS-146-V-Sch2b.
